Phospholipid metabolism in Eutrema salsugineum

Class: Lipid metabolism. Proteins placed by automatic annotation (unreviewed entries).

Other members. Genes: EUTSA_v10001388mg (V4L6C4)
